A KEGG organism pathway
Organism: Neorhizobium galegae bv. officinalis bv. officinalis HAMBI 1141 (Prokaryotes > Bacteria > Alphaproteobacteria > Neorhizobium)
Projected from a reference pathway through KEGG orthologs, so not all of it need apply to this organism.

Interactions and regulation (reference wiring, genes placed by orthology)
Key: -> activation, -| inhibition, => induced expression, =| repressed expression, --- binding, -+- dissociation, ..> indirect effect, -/- lost interaction, ... state change.
Orthophosphate is linked to RG1141_CH01140 [phoR] (relation type not given)
RG1141_CH01140 [phoR] -> phoB (phosphorylation)
phoB => RG1141_CH42210 [ALP]
Potassium cation is linked to envZ (relation type not given)
envZ -> petR (phosphorylation)
Potassium cation -> RG1141_CH03400 [kdpD]
RG1141_CH03400 [kdpD] -> RG1141_CH03410 [kdpE] (phosphorylation)
RG1141_CH03410 [kdpE] => RG1141_CH03360 [kdpA]; RG1141_CH03380 [kdpB]; RG1141_CH03390 [kdpC]
tctE -> tctD (phosphorylation)
tctD => tctA group (tctA, RG1141_PA05880 [tctA], RG1141_PA14140 [tctA], RG1141_PA00900 [tctA], RG1141_CH32510 [tctA], RG1141_PA11880 [tctA]); RG1141_CH41720 [tctB]/RG1141_CH32520 [tctB]/RG1141_PA00890 [tctB]; RG1141_CH41730 [tctC]/RG1141_CH32530 [tctC]
RG1141_CH00300 [glnD] -> p-II
p-II -> ntrB
ntrB -> ntrB (phosphorylation)
ntrB => RG1141_CH17630 [glnA] group (RG1141_CH17630 [glnA], RG1141_CH09090 [glnA], RG1141_CH21380 [glnA], RG1141_CH02900 [glnA], RG1141_CH27070 [glnA])
Nitrogen is linked to ntrB and ntrY (relation type not given)
ntrY -> ntrX (phosphorylation)
ntrX => nifA
Succinate/(S)-Malate/L-Aspartate is linked to dctB/RG1141_CH32550 [dctB] (relation type not given)
dctB/RG1141_CH32550 [dctB] -> dctD (phosphorylation)
dctD => RG1141_PA10320 [dctA]/RG1141_PB00930 [dctA]
chvG -> chvI (phosphorylation)
the complex of RG1141_CH02140 [cheA]/RG1141_CH41380 [cheA] + y4FA group (y4FA, mcpW, mcpB, mcpA, mcpT, mcpM, RG1141_PA00040 [tsr], RG1141_CH05200 [mcp], RG1141_CH00520 [mcp], RG1141_CH05470 [mcp], RG1141_CH00740 [mcp], RG1141_CH15950 [mcp], RG1141_CH02110 [mcp], RG1141_CH20790 [mcp], RG1141_CH21230 [mcp], RG1141_CH02930 [mcp], RG1141_CH32990 [mcp], RG1141_CH29280 [mcp], RG1141_CH41340 [mcp], RG1141_CH41350 [mcp], RG1141_CH41360 [mcp], RG1141_PA00570 [mcp], RG1141_CH42550 [mcp], RG1141_CH39260 [mcp], RG1141_CH27840 [mcp], RG1141_CH35770 [mcp], RG1141_CH44210 [mcp], RG1141_PA12970 [mcp]) + cheW group (cheW, RG1141_CH20800 [cheW], RG1141_CH02150 [cheW], RG1141_CH41370 [cheW], RG1141_CH35780 [cheW]) -> RG1141_CH27670 [cheY] group (RG1141_CH27670 [cheY], RG1141_CH02130 [cheY], RG1141_CH02180 [cheY], RG1141_CH41390 [cheY]); RG1141_CH02170 [cheB]/RG1141_CH41310 [cheB] (phosphorylation)
RG1141_CH02170 [cheB]/RG1141_CH41310 [cheB] -| y4FA group (demethylation)
RG1141_CH02160 [cheR]/RG1141_CH41320 [cheR] -> y4FA group (methylation)
divJ -> pleD; divK (phosphorylation)
divK -> RG1141_CH16100 [pleC]/RG1141_CH08830 [pleC]
divK -| cckA (indirect effect)
cckA -> chpT (phosphorylation)
chpT -| RG1141_CH30190 [cpdR]/RG1141_CH35300 [cpdR] (phosphorylation)
chpT -> ctrA (phosphorylation)
RG1141_CH16100 [pleC]/RG1141_CH08830 [pleC] -> pleD (phosphorylation)
pleD is linked to 3',5'-Cyclic diGMP (relation type not given)
Oxygen is linked to fixL (relation type not given)
fixL -> fixJ (phosphorylation)
fixJ => nifA; fixK
regB -> regA (phosphorylation)
regA => RG1141_CH42470 [CYC]/RG1141_PA07180 [CYC]; nifA; RG1141_CH25280 [UQCRFS1]; RG1141_CH25270 [CYTB]; RG1141_CH25260 [CYC1]; RG1141_CH40820 [ccoN]; RG1141_CH40830 [ccoO]; RG1141_CH40840 [ccoQ]; RG1141_CH19050 [ccoP]/RG1141_CH40850 [ccoP]; RG1141_CH32800 [cydA]; RG1141_CH32810 [cydB]

Genes
RG1141_CH01140: Phosphate regulon sensor histidine kinase, putative [K07636; EC 2.7.13.3]
phoB (RG1141_CH01200): Phosphate regulon transcriptional regulatory protein PhoB [K07657]
RG1141_CH42210: Extracellular phytase, putative [K01077; EC 3.1.3.1]
RG1141_CH41110: Alkaline phosphatase [K01113; EC 3.1.3.1]
RG1141_CH01150: Phosphate ABC transporter, periplasmic phosphate-binding protein [K02040]
envZ (RG1141_CH24950): Osmolarity sensor protein EnvZ [K07638; EC 2.7.13.3]
petR (RG1141_CH24940): DNA-binding response regulator PetR [K07659]
RG1141_CH08780: Peptidase Do [K04771; EC 3.4.21.107]
RG1141_PA09930: Peptidase Do [K04771; EC 3.4.21.107]
RG1141_CH17410: Peptidase Do [K04771; EC 3.4.21.107]
RG1141_CH20360: Peptidase Do [K04771; EC 3.4.21.107]
mdtA (RG1141_CH34180): Multidrug RND efflux transporter, membrane fusion protein MdtA [K07799]
mdtA (RG1141_CH08950): Multidrug resistance protein MdtA [K07799]
mdtB (RG1141_CH34170): Multidrug resistance protein MdtB [K07788]
mdtC (RG1141_CH34160): Multidrug resistance protein MdtC [K07789]
RG1141_CH27400: Flagellin domain protein [K02406]
flaD (RG1141_CH02530): Flagellin protein FlaD [K02406]
flaD (RG1141_CH02540): Flagellin protein FlaD [K02406]
flaD (RG1141_CH02550): Flagellin protein FlaD [K02406]
flaD (RG1141_CH02560): Flagellin protein FlaD [K02406]
flaD (RG1141_CH02570): Flagellin protein FlaD [K02406]
RG1141_CH43680: Flagellin/flagellar hook associated protein [K02406]
motA (RG1141_CH02290): Chemotaxis protein MotA [K02556]
RG1141_CH03400: Osmosensitive K+ channel signal transduction histidine kinase [K07646; EC 2.7.13.3]
RG1141_CH03410: Response regulator in two-component regulatory system with KdpD, regulation of potassium translocation (OmpR family) [K07667]
RG1141_CH03360: Potassium-transporting ATPase A chain [K01546]
RG1141_CH03380: Potassium-transporting ATPase B chain [K01547; EC 7.2.2.6]
RG1141_CH03390: Potassium-transporting ATPase C chain [K01548]
tctE (RG1141_CH41770): Sensor histidine kinase TctE [K07649; EC 2.7.13.3]
tctD (RG1141_CH41760): DNA-binding response regulator TctD [K07774]
tctA (RG1141_CH41710): Tricarboxylate transport protein TctA [K07793]
RG1141_PA05880: Possible TctA subunit of the Tripartite Tricarboxylate Transport(TTT) Family [K07793]
RG1141_PA14140: Possible TctA subunit of the Tripartite Tricarboxylate Transport(TTT) Family [K07793]
RG1141_PA00900: TTT family tricarboxylate transporter [K07793]
RG1141_CH32510: Possible TctA subunit of the Tripartite Tricarboxylate Transport(TTT) Family [K07793]
RG1141_PA11880: Possible TctA subunit of the Tripartite Tricarboxylate Transport(TTT) Family [K07793]
RG1141_CH41720: Putative tricarboxylic transport membrane protein [K07794]
RG1141_CH32520: Tripartite tricarboxylate transporter TctB family [K07794]
RG1141_PA00890: Tripartite tricarboxylate transporter TctB family [K07794]
RG1141_CH41730: TRAP-T family transporter, periplasmic binding protein [K07795]
RG1141_CH32530: Extra-cytoplasmic solute receptor [K07795]
RG1141_CH11260: Cytochrome aa3-controlling protein [K02259; EC 1.17.99.9]
dnaA (RG1141_CH00010): Chromosomal replication initiator protein DnaA [K02313]
RG1141_CH06750: Lysylphosphatidylglycerol synthetase [K14205; EC 2.3.2.3]
RG1141_CH38220: Protein regulated by acid pH [K14205; EC 2.3.2.3]
chvG (RG1141_CH40190): Sensor protein ChvG [K14980; EC 2.7.13.3]
chvI (RG1141_CH40200): Transcriptional regulatory protein ChvI [K14981]
RG1141_CH18170: Citrate lyase beta subunit [K01644; EC 4.1.3.34]
RG1141_CH39500: HpcH/HpaI aldolase/citrate lyase family protein [K01644; EC 4.1.3.34]
degU (RG1141_PA05530): Transcriptional regulatory protein DegU [K07684]
bpsR (RG1141_CH37490): Autoinducer-binding transcriptional regulator BpsR [K07782]
RG1141_CH03550: Stearoyl-CoA 9-desaturase [K10255; EC 1.14.19.23, 1.14.19.45]
RG1141_CH04320: Hypothetical protein [K02651]
RG1141_CH43430: Hypothetical protein [K02651]
cpaB (RG1141_CH43450): Flp pilus assembly protein CpaB [K02279]
cpaC (RG1141_CH43460): Pilus assembly protein CpaC [K02280]
cpaE (RG1141_CH43480): Flp pilus assembly protein, ATPase CpaE [K02282]
cpaF (RG1141_CH43490): Secretory protein kinase, CpaF [K02283; EC 7.4.2.8]
tadB (RG1141_CH43500): Flp pilus assembly protein TadB [K12510]
tadC (RG1141_CH43510): Flp pilus assembly protein TadC [K12511]
RG1141_CH00300: Uridylyltransferase [K00990; EC 2.7.7.59]
p-II (RG1141_CH17640): Nitrogen regulatory protein P-II [K04751]
ntrB (RG1141_CH15670): Nitrogen regulation protein NtrB [K07708; EC 2.7.13.3]
ntrB (RG1141_CH15680): Nitrogen metabolism transcriptional regulator, NtrC, Fis Family [K07712]
RG1141_CH17630: Glutamate--ammonia ligase [K01915; EC 6.3.1.2]
RG1141_CH09090: Glutamate--putrescine ligase [K01915; EC 6.3.1.2]
RG1141_CH21380: Glutamine synthetase glnA4 [K01915; EC 6.3.1.2]
RG1141_CH02900: Glutamate--putrescine ligase [K01915; EC 6.3.1.2]
RG1141_CH27070: Glutamine synthetase [K01915; EC 6.3.1.2]
ntrY (RG1141_CH15700): Nitrogen regulation protein NtrY [K13598; EC 2.7.13.3]
ntrX (RG1141_CH15710): Nitrogen assimilation regulatory protein NtrX [K13599]
nifA (RG1141_PB00780): Nitrogen fixation transcriptional regulator protein, NifA [K02584]
RG1141_CH21900: Acetyl-CoA acetyltransferase [K00626; EC 2.3.1.9]
RG1141_CH37360: Acetyl-CoA acetyltransferase [K00626; EC 2.3.1.9]
RG1141_CH37680: 3-ketoacyl-CoA thiolase, putative [K00626; EC 2.3.1.9]
RG1141_PA05180: Putative 3-ketoacyl-CoA thiolase (Fatty oxidation complex beta subunit) (Beta-ketothiolase) (Acetyl-CoA acyltransferase) (FadA-like) [K00626; EC 2.3.1.9]
dctB (RG1141_PA10310): C4-dicarboxylate transport sensor protein DctB [K10125; EC 2.7.13.3]
RG1141_CH32550: C4-dicarboxylate transport sensor protein [K10125; EC 2.7.13.3]
dctD (RG1141_CH32540): C4-dicarboxylate transport transcriptional regulatory protein DctD [K10126]
dctD (RG1141_PA10300): C4-dicarboxylate transport transcriptional regulatory protein DctD [K10126]
RG1141_PA10320: C4-dicarboxylate transport protein [K11103]
RG1141_PB00930: C4-dicarboxylate transport protein DctA2 [K11103]
rpoN (RG1141_CH00120): RNA polymerase sigma-54 factor RpoN [K03092]
RG1141_CH02160: CheR methyltransferase, all-alpha domain protein [K00575; EC 2.1.1.80]
RG1141_CH41320: MCP methyltransferase, CheR-type [K00575; EC 2.1.1.80]
RG1141_CH05200: Chemoreceptor methyl-accepting chemotaxis transmembrane protein [K03406]
RG1141_CH00520: Chemoreceptor methyl-accepting chemotaxis transmembrane protein [K03406]
RG1141_CH05470: Methyl-accepting chemotaxis protein [K03406]
RG1141_CH00740: Chemoreceptor methyl-accepting chemotaxis transmembrane protein [K03406]
RG1141_CH15950: Chemoreceptor methyl-accepting chemotaxis transmembrane protein [K03406]
y4FA (RG1141_CH16360): Probable chemoreceptor Y4FA [K03406]
RG1141_CH02110: Methyl-accepting chemotaxis sensory transducer [K03406]
RG1141_CH20790: Chemoreceptor methyl-accepting chemotaxis transmembrane protein [K03406]
RG1141_CH21230: Methyl-accepting chemotaxis protein [K03406]
RG1141_CH02930: Probable chemoreceptor (Methyl-accepting chemotaxis) transmembrane protein [K03406]
mcpW (RG1141_CH29040): Methyl-accepting chemotaxis protein McpW [K03406]
mcpB (RG1141_CH32860): Methyl-accepting chemotaxis protein McpB [K03406]
RG1141_CH32990: Methyl-accepting chemotaxis protein [K03406]
RG1141_CH29280: Methyl-accepting chemotaxis protein [K03406]
mcpA (RG1141_CH37130): Chemoreceptor McpA [K03406]
RG1141_CH41340: Methyl-accepting chemotaxis receptor (MCP) [K03406]
RG1141_CH41350: Chemoreceptor of MCP family, unusual structure. Methyl-accepting chemoreceptor [K03406]
RG1141_CH41360: Chemoreceptor of MCP family, unusual structure. Methyl-accepting chemoreceptor [K03406]
RG1141_PA00570: Methyl-accepting chemotaxis protein [K03406]
RG1141_CH42550: Methyl-accepting chemotaxis sensory transducer [K03406]
mcpT (RG1141_CH43240): Methyl-accepting chemotaxis protein McpT [K03406]
RG1141_CH39260: Chemoreceptor methyl-accepting chemotaxis transmembrane protein [K03406]
RG1141_CH27840: Methyl-accepting chemotaxis protein [K03406]
RG1141_CH35770: Sensory methylation accepting chemotaxis protein [K03406]
RG1141_CH44210: Methyl-accepting chemotaxis protein [K03406]
mcpM (RG1141_PA11310): Methyl-accepting chemotaxis protein McpM [K03406]
RG1141_PA12970: Methyl-accepting chemotaxis protein [K03406]
mcpA (RG1141_PA10730): Chemoreceptor McpA [K03406]
RG1141_PA00040: Probable chemoreceptor (Methyl-accepting chemotaxis) transmembrane protein [K05874]
RG1141_CH20800: CheW protein [K03408]
RG1141_CH02150: CheW protein [K03408]
cheW (RG1141_CH41330): Chemotaxis protein CheW [K03408]
RG1141_CH41370: CheW protein [K03408]
RG1141_CH35780: CheW protein [K03408]
RG1141_CH02140: Chemotaxis two-component sensor histidine kinase protein [K03407; EC 2.7.13.3]
RG1141_CH41380: Chemotaxis two-component sensor histidine kinase [K03407; EC 2.7.13.3]
RG1141_CH27670: Putative 2-component receiver domain protein [K03413]
RG1141_CH02130: Chemotaxis receiver protein [K03413]
RG1141_CH02180: Chemotactic response regulator, two-component system [K03413]
RG1141_CH41390: Response regulator [K03413]
RG1141_CH02170: Chemotaxis response regulator containing a CheY-like receiver domain and a methylesterase domain [K03412; EC 3.1.1.61, 3.5.1.44]
RG1141_CH41310: Chemotaxis response regulator protein-glutamate methylesterase [K03412; EC 3.1.1.61, 3.5.1.44]
RG1141_CH16100: Histidine kinase [K07716; EC 2.7.13.3]
RG1141_CH08830: Putative two-component sensor histidine kinase with a ATP-binding domain (C-term) [K07716; EC 2.7.13.3]
pleD (RG1141_CH12080): Response regulator PleD [K02488; EC 2.7.7.65]
divJ (RG1141_CH08120): Two-component system, PleD family, sensor histidine kinase DivJ [K11357; EC 2.7.13.3]
divK (RG1141_CH12070): Polar-differentiation response regulator DivK [K11443]
cckA (RG1141_CH16850): Cell cycle control histidine kinase CckA [K13587; EC 2.7.13.3]
chpT (RG1141_CH27680): Histidine phosphotransferase ChpT [K13588]
ctrA (RG1141_CH27660): Cell cycle response regulator CtrA [K13584]
RG1141_CH30190: Putative response regulator receiver (CheY-like protein) [K13589]
RG1141_CH35300: Response regulator [K13589]
RG1141_CH21770: TrapT family, dctM subunit, C4-dicarboxylate transport [K11690]
siaT (RG1141_PA03010): Sialic acid TRAP transporter permease protein SiaT [K11690]
fixL (RG1141_CH21530): FixL oxygen regulated histidine kinase [K14986; EC 2.7.13.3]
fixJ (RG1141_CH21540): Two component transcriptional regulator, LuxR family; putative nitrogen fixation transcriptional regulator FixJ [K14987]
fixK (RG1141_CH21560): Nitrogen fixation regulation protein FixK [K15861]
RG1141_CH10450: Cyclic AMP receptor protein,catabolite gene activator [K10914]
RG1141_CH41700: Glutaminase [K01425; EC 3.5.1.2]
regB (RG1141_CH40420): Sensor histidine kinase RegB [K15011; EC 2.7.13.3]
regA (RG1141_CH40410): Photosynthetic apparatus regulatory protein RegA [K15012]
RG1141_CH25280: Ubiquinol-cytochrome c reductase iron-sulfur subunit [K00411; EC 7.1.1.8]
RG1141_CH25270: Ubiquinol-cytochrome-c reductase [K00412]
RG1141_CH25260: Cytochrome c1 [K00413]
RG1141_CH42470: Cytochrome c, membrane-bound [K08738]
RG1141_PA07180: Cytochrome c2 [K08738]
RG1141_CH40820: Cytochrome c oxidase, cbb3-type, subunit I [K00404; EC 7.1.1.9]
RG1141_CH40830: Cytochrome c oxidase, cbb3-type, subunit II [K00405]
RG1141_CH40840: Hypothetical protein [K00407]
RG1141_CH19050: Cytochrome c, mono-and diheme variants family [K00406]
RG1141_CH40850: Cbb3-type cytochrome c oxidase subunit [K00406]
RG1141_CH32800: Cytochrome bd ubiquinol oxidase subunit I [K00425; EC 7.1.1.7]
RG1141_CH32810: Cytochrome d ubiquinol oxidase, subunit II [K00426; EC 7.1.1.7]
ctrA (RG1141_CH11590): Capsule polysaccharide export outer membrane protein CtrA [K01991]
RG1141_CH11220: Polysaccharide export protein [K01991]
RG1141_CH11230: Polysaccharide synthesis/transport transmembrane protein [K16692; EC 2.7.10.3]
RG1141_CH32600: Endoglucanase [K01179; EC 3.2.1.4]
fecR (RG1141_CH36760): Fec operon regulator FecR [K07165]

The pathway described above: Two-component system - Neorhizobium galegae bv. officinalis bv. officinalis HAMBI 1141
KEGG pathway ngl02020
Class: Environmental Information Processing > Signal transduction

Two-component signal transduction systems enable bacteria to sense, respond, and adapt to changes in their environment or in their intracellular state. Each two-component system consists of a sensor protein-histidine kinase (HK) and a response regulator (RR). In the prototypical two-component pathway, the sensor HK phosphorylates its own conserved His residue in response to a signal(s) in the environment. Subsequently, the phosphoryl group of HK is transferred onto a specific Asp residue on the RR. The activated RR can then effect changes in cellular physiology, often by regulating gene expression. Two-component pathways thus often enable cells to sense and respond to stimuli by inducing changes in transcription.
